TRNA-queuosine biosynthesis in Paracoccus aminovorans

Class: tRNA modification. Proteins placed by automatic annotation (unreviewed entries).

Member: preQ1 synthase (EC 1.7.1.13). Genes: queF (SAMN04488021_12824, A0A1I3C640)
  7-aminomethyl-7-carbaguanine + 2 NADP(+) = 7-cyano-7-carbaguanine + 2 NADPH + 3 H(+) [RHEA:13409]
Member: tRNA-guanosine(34) preQ1 transglycosylase (EC 2.4.2.29). Genes: tgt (SAMN04488021_10658, A0A1I2YWM1)
  7-aminomethyl-7-carbaguanine + guanosine(34) in tRNA = 7-aminomethyl-7-carbaguanosine(34) in tRNA + guanine [RHEA:24104]
Member: S-adenosylmethionine:tRNA ribosyltransferase-isomerase (EC 2.4.99.17). Genes: queA (SAMN04488021_12626, A0A1I3C0B4)
  7-aminomethyl-7-carbaguanosine(34) in tRNA + S-adenosyl-L-methionine = epoxyqueuosine(34) in tRNA + adenine + L-methionine + 2 H(+) [RHEA:32155]
